Nicotinate and nicotinamide metabolism - Cupriavidus gilardii
KEGG pathway cgd00760
Organism: Cupriavidus gilardii (Prokaryotes > Bacteria > Betaproteobacteria > Cupriavidus)
Derived from the reference map by orthology, which does not show that the pathway is active here.
Class: Metabolism > Metabolism of cofactors and vitamins

Nicotinate degradation, nicotinate => fumarate (module M00622, complete in this genome)
(1) Nicotinate => 6-Hydroxynicotinate. Nicotinate + H2O + 2 Ferricytochrome <=> 6-Hydroxynicotinate + 2 Ferrocytochrome + 2 H+ (R09473, EC 1.17.2.1). Catalysed by nicotinate dehydrogenase subunit A: nicA (CR3_3011); nicotinate dehydrogenase subunit B: coxL (CR3_3004).
(2) 6-Hydroxynicotinate => 2,5-Dihydroxypyridine. 6-Hydroxynicotinate + NADH + Oxygen + H+ <=> 2,5-Dihydroxypyridine + NAD+ + CO2 + H2O (R08764, EC 1.14.13.114). Catalysed by 6-hydroxynicotinate 3-monooxygenase: nicC (CR3_3010).
(3) 2,5-Dihydroxypyridine => N-Formylmaleamic acid. 2,5-Dihydroxypyridine + Oxygen <=> N-Formylmaleamic acid (R09125, EC 1.13.11.9). Catalysed by 2,5-dihydroxypyridine 5,6-dioxygenase: ampS (CR3_0803), nicX (CR3_3007), ampS (CR3_0579).
(4) N-Formylmaleamic acid => Maleamate. N-Formylmaleamic acid + H2O <=> Maleamate + Formate (R09126, EC 3.5.1.106). Catalysed by N-formylmaleamate deformylase: nicD (CR3_3008).
(5) Maleamate => Maleic acid. Maleic acid + Ammonia <=> Maleamate + H2O (R03540, EC 3.5.1.107). Catalysed by maleamate amidohydrolase: nicF (CR3_3006).
(6) Maleic acid <=> Fumarate (R01087, EC 5.2.1.1). Catalysed by maleate isomerase: nicE (CR3_3009).

NAD biosynthesis, aspartate => quinolinate => NAD (module M00115, complete in this genome)
(1) L-Aspartate => Iminoaspartate. L-Aspartate + Oxygen <=> Iminoaspartate + Hydrogen peroxide (R00481, EC 1.4.3.16). Catalysed by L-aspartate oxidase: nadB (CR3_2228).
(2) Iminoaspartate => Quinolinate. Quinolinate + 2 H2O + Orthophosphate <=> Iminoaspartate + Glycerone phosphate (R04292, EC 2.5.1.72). Catalysed by quinolinate synthase: nadA (CR3_2230).
(3) Quinolinate => Nicotinate D-ribonucleotide. Nicotinate D-ribonucleotide + Diphosphate + CO2 <=> Quinolinate + 5-Phospho-alpha-D-ribose 1-diphosphate (R03348, EC 2.4.2.19). Catalysed by nicotinate-nucleotide pyrophosphorylase (carboxylating): nadC (CR3_2229).
(4) Nicotinate D-ribonucleotide <=> Deamino-NAD+. ATP + Nicotinate D-ribonucleotide <=> Diphosphate + Deamino-NAD+ (R03005, EC 2.7.7.18). Catalysed by nicotinate-nucleotide adenylyltransferase: nadD (CR3_0743).
(5) Deamino-NAD+ => NAD+. ATP + Deamino-NAD+ + L-Glutamine + H2O <=> AMP + Diphosphate + NAD+ + L-Glutamate (R00257, EC 6.3.5.1). Catalysed by NAD+ synthase (glutamine-hydrolysing): nadE (CR3_0617).

Further reactions
  Succinate semialdehyde => Succinate. Succinate semialdehyde + NAD+ + H2O <=> Succinate + NADH + H+ (R00713, EC 1.2.1.16). Catalysed by succinate-semialdehyde dehydrogenase / glutarate-semialdehyde dehydrogenase: gabD (CR3_3596), gabD (CR3_3230), gabD (CR3_3150), gabD (CR3_0540).
  Succinate semialdehyde => Succinate. Succinate semialdehyde + NADP+ + H2O <=> Succinate + NADPH + H+ (R00714, EC 1.2.1.16, 1.2.1.79). Catalysed by succinate-semialdehyde dehydrogenase / glutarate-semialdehyde dehydrogenase: gabD.
  Nicotinate D-ribonucleotide <=> Nicotinate. Nicotinate D-ribonucleotide + Diphosphate + ADP + Orthophosphate <=> Nicotinate + 5-Phospho-alpha-D-ribose 1-diphosphate + ATP + H2O + H+ (R01724, EC 6.3.4.21). Catalysed by nicotinate phosphoribosyltransferase: pncB (CR3_1879).
  Nicotinate D-ribonucleotide => Nicotinate D-ribonucleoside. Nicotinate D-ribonucleotide + H2O <=> Nicotinate D-ribonucleoside + Orthophosphate (R03346, EC 3.1.3.5). Catalysed by 5'/3'-nucleotidase: surE (CR3_1712).
  Nicotinamide => Nicotinate. Nicotinamide + H2O <=> Nicotinate + Ammonia (R01268, EC 3.5.1.19). Catalysed by nicotinamidase/pyrazinamidase: pncA (CR3_1481).
  Nicotinamide D-ribonucleotide <=> NAD+. ATP + Nicotinamide D-ribonucleotide <=> Diphosphate + NAD+ (R00137, EC 2.7.7.18). Catalysed by nicotinate-nucleotide adenylyltransferase: nadD.
  NAD+ => NADP+. ATP + NAD+ <=> ADP + NADP+ (R00104, EC 2.7.1.23). Catalysed by NAD+ kinase: CR3_0923.
  NAD+ => Nicotinamide. NAD+ + Histone N6-acetyl-L-lysine + H2O <=> Nicotinamide + Histone-L-lysine + O-Acetyl-ADP-ribose + H+ (R10633, EC 2.3.1.286). Catalysed by NAD-dependent protein deacetylase/lipoamidase: npdA (CR3_1683).
  NAD+ => Nicotinamide. NAD+ + Protein N6-acetyl-L-lysine + H2O <=> Nicotinamide + Protein lysine + O-Acetyl-ADP-ribose + H+ (R10634, EC 2.3.1.286). Catalysed by NAD-dependent protein deacetylase/lipoamidase: npdA.
  NAD+ <=> NADP+. NADPH + NAD+ + H+ <=> NADP+ + NADH + H+ (R13176, EC 7.1.1.1). Catalysed by proton-translocating NAD(P)+ transhydrogenase subunit alpha: pntA (CR3_2313), pntA (CR3_2316); proton-translocating NAD(P)+ transhydrogenase subunit beta: pntB (CR3_2317).
  Nicotinamide D-ribonucleotide => Nicotinate D-ribonucleotide. Nicotinamide D-ribonucleotide + H2O <=> Nicotinate D-ribonucleotide + Ammonia (R02322, EC 3.5.1.42). Catalysed by nicotinamide-nucleotide amidase: pncC (CR3_3429).
  Nicotinamide D-ribonucleotide => Nicotinamide-beta-riboside. Nicotinamide D-ribonucleotide + H2O <=> Nicotinamide-beta-riboside + Orthophosphate (R02323, EC 3.1.3.5). Catalysed by 5'/3'-nucleotidase: surE.

Modules complete in this genome
  NAD biosynthesis, aspartate => quinolinate => NAD (M00115)
  Nicotinate degradation, nicotinate => fumarate (M00622)
